Organism: Paenibacillus ferrarius. Proteins placed by automatic annotation (unreviewed entries).

Sub-pathway: D-fructose 6-phosphate from N-acetylneuraminate
Step 3 of 5: N-acylglucosamine-6-phosphate 2-epimerase (EC 5.1.3.9). Genes: nanE (BC351_04775, A0A1V4HKI9), nanE (BC351_23255, A0A1V4HME3)
  an N-acyl-D-glucosamine 6-phosphate = an N-acyl-D-mannosamine 6-phosphate [RHEA:23932]
Step 5 of 5: glucosamine-6-phosphate deaminase (EC 3.5.99.6). Genes: nagB (BC351_12880, A0A1V4H6I1)
  alpha-D-glucosamine 6-phosphate + H2O = beta-D-fructose 6-phosphate + NH4(+) [RHEA:12172]

Pathway: N-acetylneuraminate degradation (amino-sugar metabolism) in Paenibacillus ferrarius.
